Pathway: Glycolysis / Gluconeogenesis - Terrabacter sp. C0L_2
KEGG pathway ted00010
Organism: Terrabacter sp. C0L_2 (Prokaryotes > Bacteria > Actinomycetota > Terrabacter)
The steps and any description are KEGG's general ones. This genome's genes are matched to them by orthology.
Class: Metabolism > Carbohydrate metabolism

Glycolysis is the process of converting glucose into pyruvate and generating small amounts of ATP (energy) and NADH (reducing power). It is a central pathway that produces important precursor metabolites: six-carbon compounds of glucose-6P and fructose-6P and three-carbon compounds of glycerone-P, glyceraldehyde-3P, glycerate-3P, phosphoenolpyruvate, and pyruvate. Acetyl-CoA, another important precursor metabolite, is produced by oxidative decarboxylation of pyruvate. When the enzyme genes of this pathway are examined in completely sequenced genomes, the reaction steps of three-carbon compounds from glycerone-P to pyruvate form a conserved core module, which is found in almost all organisms and which sometimes contains operon structures in bacterial genomes. Gluconeogenesis is a synthesis pathway of glucose from noncarbohydrate precursors. It is essentially a reversal of glycolysis with minor variations of alternative paths.

Glycolysis (Embden-Meyerhof pathway), glucose => pyruvate (module M00001, complete in this genome):
1. alpha-D-Glucose => alpha-D-Glucose 6-phosphate. ATP + alpha-D-Glucose <=> ADP + alpha-D-Glucose 6-phosphate (R01786, EC 2.7.1.2). Catalysed by glucokinase: U5C87_04225, U5C87_04960, U5C87_16555. Alternatively: Polyphosphate + alpha-D-Glucose <=> Polyphosphate + alpha-D-Glucose 6-phosphate (R02189, EC 2.7.1.63). Catalysed by polyphosphate glucokinase: U5C87_16880.
2. alpha-D-Glucose 6-phosphate <=> D-Fructose 6-phosphate (R13199, EC 5.3.1.9). Catalysed by glucose-6-phosphate isomerase: U5C87_13990.
3. D-Fructose 6-phosphate => D-Fructose 1,6-bisphosphate. ATP + D-Fructose 6-phosphate <=> ADP + D-Fructose 1,6-bisphosphate (R00756, EC 2.7.1.11). Catalysed by ATP-dependent phosphofructokinase / diphosphate-dependent phosphofructokinase: U5C87_07055.
4. D-Fructose 1,6-bisphosphate <=> Glycerone phosphate + D-Glyceraldehyde 3-phosphate (R01068, EC 4.1.2.13). Catalysed by fructose-bisphosphate aldolase, class II: fbaA (U5C87_01150), U5C87_04970.
5. Glycerone phosphate <=> D-Glyceraldehyde 3-phosphate. D-Glyceraldehyde 3-phosphate <=> Glycerone phosphate (R01015, EC 5.3.1.1). Catalysed by triosephosphate isomerase (TIM): tpiA (U5C87_13960).
6. D-Glyceraldehyde 3-phosphate <=> 3-Phospho-D-glyceroyl phosphate. D-Glyceraldehyde 3-phosphate + Orthophosphate + NAD+ <=> 3-Phospho-D-glyceroyl phosphate + NADH + H+ (R01061, EC 1.2.1.12). Catalysed by glyceraldehyde 3-phosphate dehydrogenase (phosphorylating): gap (U5C87_13950).
7. 3-Phospho-D-glyceroyl phosphate <=> 3-Phospho-D-glycerate. ATP + 3-Phospho-D-glycerate <=> ADP + 3-Phospho-D-glyceroyl phosphate (R01512, EC 2.7.2.3). Catalysed by phosphoglycerate kinase: U5C87_13955.
8. 3-Phospho-D-glycerate <=> 2-Phospho-D-glycerate. 2-Phospho-D-glycerate <=> 3-Phospho-D-glycerate (R01518, EC 5.4.2.11). Catalysed by 2,3-bisphosphoglycerate-dependent phosphoglycerate mutase: U5C87_00275.
9. 2-Phospho-D-glycerate <=> Phosphoenolpyruvate. 2-Phospho-D-glycerate <=> Phosphoenolpyruvate + H2O (R00658, EC 4.2.1.11). Catalysed by enolase 1/2/3: eno (U5C87_09990).
10. Phosphoenolpyruvate => Pyruvate. ATP + Pyruvate <=> ADP + Phosphoenolpyruvate (R00200, EC 2.7.1.40). Catalysed by pyruvate kinase: pyk (U5C87_13735).

Gluconeogenesis, oxaloacetate => fructose-6P (module M00003, complete in this genome):
1. Oxaloacetate => Phosphoenolpyruvate. GTP + Oxaloacetate <=> GDP + Phosphoenolpyruvate + CO2 (R00431, EC 4.1.1.32). Catalysed by phosphoenolpyruvate carboxykinase (GTP): U5C87_07410. Alternatively: ITP + Oxaloacetate <=> IDP + Phosphoenolpyruvate + CO2 (R00726, EC 4.1.1.32). Catalysed by phosphoenolpyruvate carboxykinase (GTP): U5C87_07410.
2. Phosphoenolpyruvate <=> 2-Phospho-D-glycerate. Reaction R00658 (eno), as in step 9 of module M00001.
3. 2-Phospho-D-glycerate <=> 3-Phospho-D-glycerate. Reaction R01518 (U5C87_00275), as in step 8 of module M00001.
4. 3-Phospho-D-glycerate <=> 3-Phospho-D-glyceroyl phosphate. Reaction R01512 (U5C87_13955), as in step 7 of module M00001.
5. 3-Phospho-D-glyceroyl phosphate <=> D-Glyceraldehyde 3-phosphate. Reaction R01061 (gap), as in step 6 of module M00001.
6. D-Glyceraldehyde 3-phosphate <=> Glycerone phosphate. Reaction R01015 (tpiA), as in step 5 of module M00001.
7. Glycerone phosphate + D-Glyceraldehyde 3-phosphate <=> D-Fructose 1,6-bisphosphate. Reaction R01068 (fbaA, U5C87_04970), as in step 4 of module M00001.
8. D-Fructose 1,6-bisphosphate => D-Fructose 6-phosphate. D-Fructose 1,6-bisphosphate + H2O <=> D-Fructose 6-phosphate + Orthophosphate (R00762, EC 3.1.3.11). Catalysed by fructose-1,6-bisphosphatase II: glpX (U5C87_21060).

Pyruvate oxidation, pyruvate => acetyl-CoA (module M00307, complete in this genome):
1. Pyruvate + Thiamin diphosphate => 2-(alpha-Hydroxyethyl)thiamine diphosphate. Pyruvate + Thiamin diphosphate <=> 2-(alpha-Hydroxyethyl)thiamine diphosphate + CO2 (R00014, EC 1.2.4.1). Catalysed by pyruvate dehydrogenase E1 component subunit alpha: pdhA (U5C87_01885); pyruvate dehydrogenase E1 component subunit beta: U5C87_01875; pyruvate dehydrogenase E1 component: aceE (U5C87_17470).
2. 2-(alpha-Hydroxyethyl)thiamine diphosphate + Enzyme N6-(lipoyl)lysine <=> [Dihydrolipoyllysine-residue acetyltransferase] S-acetyldihydrolipoyllysine + Thiamin diphosphate (R03270, EC 1.2.4.1). Catalysed by pyruvate dehydrogenase E1 component subunit alpha: pdhA; pyruvate dehydrogenase E1 component subunit beta: U5C87_01875; pyruvate dehydrogenase E1 component: aceE.
3. [Dihydrolipoyllysine-residue acetyltransferase] S-acetyldihydrolipoyllysine <=> Acetyl-CoA + Enzyme N6-(dihydrolipoyl)lysine. Acetyl-CoA + Enzyme N6-(dihydrolipoyl)lysine <=> CoA + [Dihydrolipoyllysine-residue acetyltransferase] S-acetyldihydrolipoyllysine (R02569, EC 2.3.1.12). Catalysed by pyruvate dehydrogenase E2 component (dihydrolipoyllysine-residue acetyltransferase): U5C87_01870, sucB (U5C87_16775).
* Alternative to steps 1-3: Pyruvate => Acetyl-CoA. Pyruvate + CoA + NAD+ <=> Acetyl-CoA + CO2 + NADH + H+ (R00209, EC 1.2.1.104). Catalysed by pyruvate dehydrogenase E1 component subunit alpha: pdhA; pyruvate dehydrogenase E1 component subunit beta: U5C87_01875; pyruvate dehydrogenase E1 component: aceE; dihydrolipoyl dehydrogenase: lpdA (U5C87_16770), lpdA (U5C87_18510); pyruvate dehydrogenase E2 component (dihydrolipoyllysine-residue acetyltransferase): U5C87_01870, sucB. Alternatively: 2 Reduced ferredoxin + Acetyl-CoA + CO2 + 2 H+ <=> 2 Oxidized ferredoxin + Pyruvate + CoA (R01196, EC 1.2.7.11). Catalysed by 2-oxoglutarate/2-oxoacid ferredoxin oxidoreductase subunit alpha: U5C87_09350; 2-oxoglutarate/2-oxoacid ferredoxin oxidoreductase subunit beta: U5C87_09345.
4. Enzyme N6-(dihydrolipoyl)lysine <=> Enzyme N6-(lipoyl)lysine. Enzyme N6-(dihydrolipoyl)lysine + NAD+ <=> Enzyme N6-(lipoyl)lysine + NADH + H+ (R07618, EC 1.8.1.4). Catalysed by dihydrolipoyl dehydrogenase: lpdA.

Further reactions:
* alpha-D-Glucose <=> beta-D-Glucose (R01602, EC 5.1.3.3). Catalysed by aldose 1-epimerase: U5C87_09510, U5C87_21690.
* beta-D-Glucose => beta-D-Glucose 6-phosphate. ATP + beta-D-Glucose <=> ADP + beta-D-Glucose 6-phosphate (R01600, EC 2.7.1.2). Catalysed by glucokinase: U5C87_04225, U5C87_04960, U5C87_16555.
* beta-D-Glucose => beta-D-Glucose 6-phosphate. Polyphosphate + beta-D-Glucose <=> Polyphosphate + beta-D-Glucose 6-phosphate (R02187, EC 2.7.1.63). Catalysed by polyphosphate glucokinase: U5C87_16880.
* alpha-D-Glucose 6-phosphate <=> beta-D-Glucose 6-phosphate (R02739, EC 5.3.1.9). Catalysed by glucose-6-phosphate isomerase: U5C87_13990.
* alpha-D-Glucose 6-phosphate <=> beta-D-Fructose 6-phosphate (R02740, EC 5.3.1.9). Catalysed by glucose-6-phosphate isomerase: U5C87_13990.
* D-Fructose 6-phosphate <=> D-Fructose 1,6-bisphosphate. Diphosphate + D-Fructose 6-phosphate <=> Orthophosphate + D-Fructose 1,6-bisphosphate (R00764, EC 2.7.1.90). Catalysed by ATP-dependent phosphofructokinase / diphosphate-dependent phosphofructokinase: U5C87_07055.
* Pyruvate <=> Phosphoenolpyruvate. ATP + Pyruvate + H2O <=> AMP + Phosphoenolpyruvate + Orthophosphate (R00199, EC 2.7.9.2). Catalysed by pyruvate, water dikinase: ppsA (U5C87_14840).
* Pyruvate <=> Phosphoenolpyruvate. ATP + Pyruvate + Orthophosphate <=> AMP + Phosphoenolpyruvate + Diphosphate (R00206, EC 2.7.9.1). Catalysed by pyruvate, orthophosphate dikinase: ppdK (U5C87_01555).
* Acetate => Acetyl-CoA. ATP + Acetate + CoA <=> AMP + Diphosphate + Acetyl-CoA (R00235, EC 6.2.1.1). Catalysed by acetyl-CoA synthetase: U5C87_01680, U5C87_01890, acs (U5C87_08135).
* Acetaldehyde <=> Acetate. Acetaldehyde + NAD+ + H2O <=> Acetate + NADH + H+ (R00710, EC 1.2.1.3). Catalysed by aldehyde dehydrogenase (NAD+): U5C87_11225, U5C87_18165.
* Acetaldehyde <=> Acetate. Acetaldehyde + NADP+ + H2O <=> Acetate + NADPH + H+ (R00711, EC 1.2.1.-). Catalysed by aldehyde dehydrogenase: U5C87_07340.
* (S)-Lactate <=> Pyruvate. (S)-Lactate + NAD+ <=> Pyruvate + NADH + H+ (R00703, EC 1.1.1.27). Catalysed by L-lactate dehydrogenase: U5C87_01440.
* Ethanol <=> Acetaldehyde. Ethanol + NADP+ <=> Acetaldehyde + NADPH + H+ (R00746, EC 1.1.1.2). Catalysed by alcohol dehydrogenase (NADP+): U5C87_01260, U5C87_20635.
* Ethanol <=> Acetaldehyde. Ethanol + NAD+ <=> Acetaldehyde + NADH + H+ (R00754, EC 1.1.1.1). Catalysed by alcohol dehydrogenase, propanol-preferring: U5C87_01560, U5C87_05590.
* D-Glucose 1-phosphate <=> alpha-D-Glucose 6-phosphate (R00959, EC 5.4.2.2). Catalysed by phosphoglucomutase: pgm (U5C87_19755).
* Salicin 6-phosphate => beta-D-Glucose 6-phosphate. Salicin 6-phosphate + H2O <=> Salicyl alcohol + beta-D-Glucose 6-phosphate (R05134, EC 3.2.1.86). Catalysed by 6-phospho-beta-glucosidase: U5C87_05175.
* Arbutin 6-phosphate => beta-D-Glucose 6-phosphate. Arbutin 6-phosphate + H2O <=> Hydroquinone + beta-D-Glucose 6-phosphate (R05133, EC 3.2.1.86). Catalysed by 6-phospho-beta-glucosidase: U5C87_05175.

Modules complete in this genome:
* Glycolysis, core module involving three-carbon compounds (M00002)
* Gluconeogenesis, oxaloacetate => fructose-6P (M00003)
* Glycolysis (Embden-Meyerhof pathway), glucose => pyruvate (M00001)
* Pyruvate oxidation, pyruvate => acetyl-CoA (M00307)
